Organism: Avicennia marina
Source: MapMan bin assignment (PLAZA 5.0)

Biosynthetic protein (3):
MSTRG.13157, MSTRG.15968, MSTRG.7236

Hydoxyethylthiazole kinase (1):
MSTRG.4202

MapMan bin: Coenzyme metabolism > thiamine pyrophosphate biosynthesis > thiazole biosynthesis
Identifier: 7.2.2
Parent bin: Coenzyme metabolism > thiamine pyrophosphate biosynthesis
Child terms with annotated genes: Coenzyme metabolism > thiamine pyrophosphate biosynthesis > thiazole biosynthesis > biosynthetic protein (Thi4) (3); Coenzyme metabolism > thiamine pyrophosphate biosynthesis > thiazole biosynthesis > hydoxyethylthiazole kinase (1)
